L-serine biosynthesis in Colwellia demingiae

Class: Amino-acid biosynthesis. Proteins placed by automatic annotation (unreviewed entries).

Sub-pathway: L-serine from 3-phospho-D-glycerate
Step 1 of 3: phosphoglycerate dehydrogenase (EC 1.1.1.95); 2-oxoglutarate reductase (EC 1.1.1.399). Genes: serA (ESZ36_05895, A0A5C6QKL5)
  (2R)-3-phosphoglycerate + NAD(+) = 3-phosphooxypyruvate + NADH + H(+) [RHEA:12641]
  (R)-2-hydroxyglutarate + NAD(+) = 2-oxoglutarate + NADH + H(+) [RHEA:49612]
Step 2 of 3: phosphoserine transaminase (EC 2.6.1.52). Genes: serC (ESZ36_00290, A0A5C6QSX0)
  O-phospho-L-serine + 2-oxoglutarate = 3-phosphooxypyruvate + L-glutamate [RHEA:14329]
  4-(phosphooxy)-L-threonine + 2-oxoglutarate = (R)-3-hydroxy-2-oxo-4-phosphooxybutanoate + L-glutamate [RHEA:16573]
Step 3 of 3: phosphoserine phosphatase (EC 3.1.3.3). Genes: serB (ESZ36_07865, A0A5C6QKU3)
  O-phospho-L-serine + H2O = L-serine + phosphate [RHEA:21208]
  O-phospho-D-serine + H2O = D-serine + phosphate [RHEA:24873]
